Methylamine degradation in Pararhodobacter marinus

Class: One-carbon metabolism. Proteins placed by automatic annotation (unreviewed entries).

Other members. Genes: C4N9_10205 (A0A2U2CBG1)
